Organism: Lupinus albus
Source: MapMan bin assignment (PLAZA 5.0)

Genes assigned to this bin (2):
- Lalb_Chr14g0365581
- Lalb_Chr19g0129191

MapMan bin: Multi-process regulation > UPR (Unfolded Protein Response) signalling > IRE1-bZIP60 pathway > transcription factor (bZIP60)
Identifier: 27.11.1.2
Parent bin: Multi-process regulation > UPR (Unfolded Protein Response) signalling > IRE1-bZIP60 pathway
